AGORA2 Collinsella massiliensis An5: CoA synthesis
Organism: Collinsella massiliensis An5
8 reactions and 7 genes.

- apoprotein + CoA -> acyl carrier protein + H+ + adenosine 3,5-bismonophosphate(4-) in the cytosol. acyl-carrier protein synthase (EC 2.7.8.7), encoded by B5G02_RS01440 or B5G02_RS06005. MetaNetX MNXR81542.
- 2-Dehydropantoate + H+ + NADPH <-> NADP+ + (R)-Pantoate in the cytosol. 2 dehydropantoate 2 reductase (EC 1.1.1.169), encoded by B5G02_RS09770. MetaNetX MNXR1788.
- ATP + (R)-Pantothenate -> D-4-Phosphopantothenate + ADP + H+ in the cytosol. Pantothenate Kinase (EC 2.7.1.33), encoded by B5G02_RS07020 or B5G02_RS07365. Rhea 16376; KEGG R03018; MetaNetX MNXR103050.
- D-4-Phosphopantothenate + ATP + L-cysteine -> N-((R)-4-Phosphopantothenoyl)-L-cysteine + AMP + H+ + Diphosphate in the cytosol. Phosphopantothenate-Cysteine Ligase (EC 6.3.2.-, 6.3.2.5), encoded by B5G02_RS02820. Rhea 25159; KEGG R04230; MetaNetX MNXR103120.
- N-((R)-4-Phosphopantothenoyl)-L-cysteine + H+ -> CO2 + Pantetheine 4-phosphate in the cytosol. Phosphopantothenoylcysteine Decarboxylase (EC 4.1.1.36), encoded by B5G02_RS02820 and B5G02_RS02820. Rhea 16796; KEGG R03269; MetaNetX MNXR103098.
- ATP + H+ + Pantetheine 4-phosphate -> Dephospho-CoA + Diphosphate in the cytosol. Phosphopantetheine Adenylyltransferase (Ec 2.7.7.3), encoded by B5G02_RS09565. MetaNetX MNXR4514.
- ATP + Dephospho-CoA -> ADP + CoA + H+ in the cytosol. Dephospho Coenzyme A Kinase (EC 2.7.1.24), no gene assigned. Rhea 18248; KEGG R00130; MetaNetX MNXR97762.
- D-4-Phosphopantothenate + CTP + L-cysteine -> N-((R)-4-Phosphopantothenoyl)-L-cysteine + CMP + H+ + Diphosphate in the cytosol. (R)-4-Phosphopantothenate:L-Cysteine Ligase Ec:6.3.2.5, encoded by B5G02_RS02820. MetaNetX MNXR4400.